RNA degradation - Streptomyces nitrosporeus
KEGG pathway snk03018
Organism: Streptomyces nitrosporeus (Prokaryotes > Bacteria > Actinomycetota > Streptomyces)
Genes are placed on KEGG's reference pathway by orthology. The organism may not use every step.
Class: Genetic Information Processing > Folding, sorting and degradation

Genes
* CP967_23245: ribonuclease E/G [K08300; EC 3.1.26.12]
* CP967_20595: phosphopyruvate hydratase [K01689; EC 4.2.1.11]
* CP967_26205: phosphopyruvate hydratase [K01689; EC 4.2.1.11]
* CP967_07970: polyribonucleotide nucleotidyltransferase [K00962; EC 2.7.7.8]
* CP967_07600: RecQ family ATP-dependent DNA helicase [K03654; EC 5.6.2.4]
* recQ (CP967_13940): DNA helicase RecQ [K03654; EC 5.6.2.4]
* CP967_10115: transcription termination factor Rho [K03628]
* CP967_07930: ribonuclease J [K12574; EC 3.1.-.-]
* dnaK (CP967_17955): molecular chaperone DnaK [K04043]
* groL (CP967_13085): chaperonin GroEL [K04077; EC 5.6.1.7]
* groL (CP967_14870): chaperonin GroEL [K04077; EC 5.6.1.7]
* CP967_15740: RNA degradosome polyphosphate kinase [K00937; EC 2.7.4.1]
* ppk2 (CP967_29335): polyphosphate kinase 2 [K22468; EC 2.7.4.34]
* CP967_16945: CCA tRNA nucleotidyltransferase [K00970; EC 2.7.7.19]
